Citric Acid Cycle in Lactobacillus sucicola DSM 21376 JCM 15457
Subsystem of EMBL GEMs Lactobacillus sucicola DSM 21376 JCM 15457, a genome-scale metabolic model of Lactobacillus sucicola DSM 21376 JCM 15457. It holds 8 reactions and 7 genes.
The model file names no subsystems; reactions are grouped by the subsystem or pathway that their identifiers have in BiGG, VMH, KEGG or MetaCyc, so a group may be only a fragment of its pathway.

1. Malate dehydrogenase (MDH), EC 1.1.1.37
   L-Malate + NAD+ <-> H+ + NADH + Oxaloacetate  (cytosol)
   Genes: WP_034989730.1 or WP_034989999.1 or WP_051993232.1

2. Citrate synthase (CS), EC 2.3.3.3
   Acetyl-CoA + H2O + Oxaloacetate -> Citrate + CoA + H+  (cytosol)
   Genes: WP_034989448.1

3. Aconitase (ACONT), EC 4.2.1.3
   Citrate <-> Isocitrate  (cytosol)
   Genes: WP_034989445.1

4. Aconitase (half-reaction B, Isocitrate hydro-lyase) (ACONTb), EC 4.2.1.3
   Cis-Aconitate + H2O <-> Isocitrate  (cytosol)
   Genes: WP_034989445.1

5. Isocitrate dehydrogenase (NADP) (ICDHyr), EC 1.1.1.42
   Isocitrate + NADP+ <-> 2-Oxoglutarate + CO2 + NADPH  (cytosol)
   Genes: WP_034989450.1

6. 2 oxoglutarate decarboxylase (OXGDC), EC 4.1.1.71
   2-Oxoglutarate + H+ -> CO2 + Succinic semialdehyde  (cytosol)
   Genes: WP_034988374.1

7. Aconitase (half-reaction A, Citrate hydro-lyase) (ACONTa), EC 4.2.1.3
   Citrate <-> Cis-Aconitate + H2O  (cytosol)
   Genes: WP_034989445.1

8. Succinyl-CoA synthetase (ADP-forming) (SUCOAS), EC 6.2.1.5
   ATP + CoA + Succinate <-> ADP + Phosphate + Succinyl-CoA  (cytosol)

Genes: WP_034989445.1, WP_034989448.1, WP_034989450.1, WP_034989730.1, WP_034989999.1, WP_051993232.1, WP_034988374.1